Oxidative phosphorylation in Neisseria gonorrhoeae

Class: Energy metabolism. Proteins placed by automatic annotation (unreviewed entries).

Other members. Genes: ccoP (E8M63_06275, E1A3G2), ccoP (E1A3H0)
